Transport in Corynebacterium gottingense
Subsystem of 2041036.3 (emmamglass/ProbioticsAndWomensHealth), a genome-scale metabolic model of Corynebacterium gottingense. It holds 41 reactions.
The model file names no subsystems; reactions are grouped by the subsystem or pathway that their identifiers have in BiGG, VMH, KEGG or MetaCyc, so a group may be only a fragment of its pathway.

- Folate [extracellular] <=> Folate [cytosol]. Folate Transport (Plasma Membrane), no gene assigned.
- L-Tyrosine [extracellular] <=> L-Tyrosine [cytosol]. L-tyrosine transport via diffusion (extracellular to periplasm), no gene assigned.
- H+ [extracellular] + Nitrite [extracellular] + 3 Menaquinol 8 [extracellular] => 3 Menaquinone 8 [cytosol] + 2 H2O [cytosol] + NH3 [cytosol]. Nitrite reductase (Menaquinol-8), no gene assigned.
- Trithionate [extracellular] + Menaquinol 8 [extracellular] <=> Sulfite [cytosol] + H2S2O3 [cytosol] + Menaquinone 8 [cytosol]. Trithionate Reductase, no gene assigned.
- 2 L-Methionine [extracellular] + 2 H+ [extracellular] <=> 2 L-Methionine [cytosol] + 2 H+ [cytosol]. Cotransport of L-methionine and H+, no gene assigned.
- Nicotinamide [extracellular] <=> Nicotinamide [cytosol]. Nicotinamide Transport, no gene assigned.
- Mn2+ [extracellular] <=> Mn2+ [cytosol]. manganese transport in via permease (no H+), no gene assigned.
- Glucose-1-phosphate [extracellular] + H+ [extracellular] <=> H+ [cytosol] + Glucose-1-phosphate [cytosol]. D-Glucose 1-phosphate transport via proton symport, no gene assigned.
- Glucose-1-phosphate [extracellular] + 2 Phosphate [extracellular] <=> 2 Phosphate [cytosol] + Glucose-1-phosphate [cytosol]. Glucose-1-phosphate transport via phosphate antiport, no gene assigned.
- Cytidine [extracellular] <=> Cytidine [cytosol]. cytidine transport via diffusion (extracellular to periplasm), no gene assigned.
- 2 L-Phenylalanine [extracellular] + 2 H+ [extracellular] <=> 2 L-Phenylalanine [cytosol] + 2 H+ [cytosol]. Cotransport of L-phenylalanine and H+, no gene assigned.
- Inosine [extracellular] <=> Inosine [cytosol]. inosine transport via diffusion (extracellular to periplasm), no gene assigned.
- H2O [extracellular] + Thyminose [extracellular] + ATP [cytosol] => ADP [cytosol] + Phosphate [cytosol] + H+ [cytosol] + Thyminose [cytosol]. Monosaccharide-Transporting Atpase (EC 3.6.3.17), no gene assigned.
- Ca2+ [extracellular] + H2O [extracellular] + ATP [cytosol] <=> ADP [cytosol] + Phosphate [cytosol] + Ca2+ [cytosol] + H+ [cytosol]. calcium efflux  via ABC system (EC 3.6.3.-, 3.6.3.8, 7.2.2.h), no gene assigned.
- 2 Na+ [extracellular] + 3 H+ [extracellular] <=> 3 H+ [cytosol] + 2 Na+ [cytosol]. sodium proton antiporter (H:NA is 1.5) (periplasm), no gene assigned.
- 2 H+ [extracellular] + 2 L-Leucine [extracellular] <=> 2 H+ [cytosol] + 2 L-Leucine [cytosol]. Cotransport of L-leucine and H+, no gene assigned.
- L-Glutamate [extracellular] + L-Proline [extracellular] <=> L-Glutamate [cytosol] + L-Proline [cytosol]. -, no gene assigned.
- L-Valine [extracellular] <=> L-Valine [cytosol]. Trans-Rxnbwi-115362.Ce.Maizeexp.Val_Val, no gene assigned.
- 3 ADP [cytosol] + 3 Phosphate [extracellular] + 14 H+ [extracellular] <=> 3 H2O [cytosol] + 3 ATP [cytosol] + 11 H+ [cytosol]. Light_rxn_2, no gene assigned.
- Thiamin [extracellular] <=> Thiamin [cytosol]. Thiamine transport via diffusion (extracellular to periplasm), no gene assigned.
- Co2+ [extracellular] <=> Co2+ [cytosol]. cobalt (Co+2) transport via diffusion (extracellular to periplasm), no gene assigned.
- BIOT [extracellular] + H2O [extracellular] + ATP [cytosol] => ADP [cytosol] + Phosphate [cytosol] + H+ [cytosol] + BIOT [cytosol]. Biotin ABC transporter, no gene assigned.
- 2 NADPH [cytosol] + O2 [cytosol] + 14 H+ [cytosol] => 2 H2O [extracellular] + 2 NADP [cytosol] + 12 H+ [extracellular]. Light_rxn_1, no gene assigned.
- 2 H+ [extracellular] + 2 L-Histidine [extracellular] <=> 2 H+ [cytosol] + 2 L-Histidine [cytosol]. Cotransport of L-histidine and H+, no gene assigned.
- Pyridoxol [extracellular] <=> Pyridoxol [cytosol]. Vitamin B6 Transport (Plasma Membrane), no gene assigned.
- 2 Cl- [extracellular] + H+ [extracellular] <=> H+ [cytosol] + 2 Cl- [cytosol]. Chloride/Proton Antiport, no gene assigned.
- Riboflavin [extracellular] <=> Riboflavin [cytosol]. Riboflavin permease, no gene assigned.
- Mg [extracellular] <=> Mg [cytosol]. magnesium transport in/out via permease (no H+) (EC 1.A.35.-.-), no gene assigned.
- PAN [extracellular] <=> PAN [cytosol]. Pantothenate transport via diffusion (extracellular to periplasm), no gene assigned.
- H2O [extracellular] + ATP [cytosol] + L-Tryptophan [extracellular] => ADP [cytosol] + Phosphate [cytosol] + L-Tryptophan [cytosol] + H+ [cytosol]. Nonpolar-Amino-Acid-Transporting Atpase (EC 3.6.3.22), no gene assigned.
- L-Asparagine [extracellular] <=> L-Asparagine [cytosol]. Trans-Rxnbwi-115362.Ce.Maizeexp.Asn_Asn, no gene assigned.
- L-Arginine [extracellular] + L-Glutamine [extracellular] <=> L-Arginine [cytosol] + L-Glutamine [cytosol]. sodium independent glutamine/arginine exchange, no gene assigned.
- 2 L-Serine [extracellular] + 2 H+ [extracellular] <=> 2 L-Serine [cytosol] + 2 H+ [cytosol]. Cotransport of L-serine and H+, no gene assigned.
- D-Glucose [extracellular] <=> D-Glucose [cytosol]. glucose transport via diffusion (extracellular to periplasm), no gene assigned.
- H+ [extracellular] + L-Threonine [extracellular] <=> H+ [cytosol] + L-Threonine [cytosol]. Trans-Rxnbwi-115637.Ce.Maizeexp.Thr_Thr, no gene assigned.
- L-Isoleucine [extracellular] <=> L-Isoleucine [cytosol]. L-isoleucine transport via diffusion (extracellular to periplasm), no gene assigned.
- 2 Glycine [extracellular] + 2 H+ [extracellular] <=> 2 Glycine [cytosol] + 2 H+ [cytosol]. Cotransport of L-glycine and H+, no gene assigned.
- 2 L-Alanine [extracellular] + 2 H+ [extracellular] <=> 2 L-Alanine [cytosol] + 2 H+ [cytosol]. Cotransport of L-alanine and H+, no gene assigned.
- 2 H+ [extracellular] + 2 L-Cysteine [extracellular] <=> 2 H+ [cytosol] + 2 L-Cysteine [cytosol]. Cotransport of L-cysteine and H+, no gene assigned.
- L-Lysine [extracellular] + H2O [extracellular] + ATP [cytosol] => ADP [cytosol] + Phosphate [cytosol] + L-Lysine [cytosol] + H+ [cytosol]. Atp Phosphohydrolase (Polar-Amino-Acid-Importing) (EC 3.6.3.21), no gene assigned.
- L-Aspartate [extracellular] + Na+ [extracellular] <=> L-Aspartate [cytosol] + Na+ [cytosol]. Aspartate:Na+ symporter, no gene assigned.